# Oxidative phosphorylation - Plasmodium gaboni
KEGG pathway pgab00190
Organism: Plasmodium gaboni (Eukaryotes > Protists > Alveolates > Apicomplexans)
The steps and any description are KEGG's general ones. This genome's genes are matched to them by orthology.
Class: Metabolism > Energy metabolism

[Reactions]
* Succinate + Quinone => Fumarate + Hydroquinone. Quinone + Succinate <=> Hydroquinone + Fumarate (R02164, EC 1.3.5.1). Catalysed by succinate dehydrogenase (ubiquinone) flavoprotein subunit: PGSY75_1034400; succinate dehydrogenase (ubiquinone) iron-sulfur subunit: PGSY75_1212800.
* Ubiquinone + Succinate <=> Ubiquinol + Fumarate (R13223, EC 1.3.5.1). Catalysed by succinate dehydrogenase (ubiquinone) flavoprotein subunit: PGSY75_1034400; succinate dehydrogenase (ubiquinone) iron-sulfur subunit: PGSY75_1212800.

[Other genes on the map]
* PGSY75_0915000: type II NADH:ubiquinone oxidoreductase [K03885; EC 1.6.5.9]
* PGSY75_1439400: putative ubiquinol-cytochrome c reductase iron-sulfur subunit [K00411; EC 7.1.1.8]
* PGSY75_1462700: putative cytochrome c1 precursor [K00413]
* PGSY75_1426900: putative ubiquinol-cytochrome c reductase hinge protein [K00416]
* PGSY75_1012300: putative ubiquinol-cytochrome c reductase complex subunit [K00417]
* PGSY75_0519300: putative cytochrome c oxidase assembly protein (heme A: farnesyltransferase) [K02257; EC 2.5.1.141]
* PGSY75_1430900: putative cytochrome c oxidase subunit 2 [K02261]
* PGSY75_0927800: putative cytochrome c oxidase subunit 5B [K02265]
* PGSY75_0928000: putative cytochrome c oxidase subunit 6B [K02267]
* PGSY75_1475300: putative cytochrome c oxidase assembly protein COX11 [K02258]
* PGSY75_1435000: putative cytochrome c oxidase assembly protein [K02259; EC 1.17.99.9]
* PGSY75_1025600: putative cytochrome c oxidase copper chaperone [K02260]
* PGSY75_1311700: putative cytochrome c2 precursor [K08738]
* PGSY75_1404100: putative cytochrome c [K08738]
* PGSY75_0217100: ATP synthase F1, alpha subunit [K02132]
* PGSY75_1235700: ATP synthase subunit beta, mitochondrial [K02133; EC 7.1.2.2]
* PGSY75_1311300: ATP synthase subunit gamma, mitochondrial [K02136]
* PGSY75_1147700: putative mitochondrial ATP synthase delta subunit [K02134]
* PGSY75_0715500: putative mitochondrial ATP synthase F1, epsilon subunit [K02135]
* PGSY75_1310000: putative mitochondrial ATP synthase delta subunit [K02137]
* PGSY75_0705900: putative ATP synthase subunit C [K02128]
* PGSY75_1311900: vacuolar ATP synthase subunit a [K02145; EC 7.1.2.2]
* PGSY75_0406100: vacuolar ATP synthase subunit b [K02147]
* PGSY75_0106100: putative vacuolar ATP synthase subunit c [K02148]
* PGSY75_1341900: putative vacuolar ATP synthase subunit d [K02149]
* PGSY75_0934500: putative vacuolar ATP synthase subunit e [K02150]
* PGSY75_1140100: putative vacuolar ATP synthase subunit f [K02151]
* PGSY75_1306600: putative vacuolar ATP synthase subunit h [K02144]
* PGSY75_0806800: putative vacuolar proton translocating ATPase subunit A [K02154]
* PGSY75_0519200: V-type proton ATPase 16 kDa proteolipid subunit [K02155]
* PGSY75_1354400: putative V-type proton ATPase 21 kDa proteolipid subunit [K03661]
* PGSY75_1464700: putative ATP synthase (C/AC39) subunit [K02146]
* PGSY75_0721900: hypothetical protein [K02153]
* PGSY75_0316300: putative inorganic pyrophosphatase [K01507; EC 3.6.1.1]

[Compounds on the reference map, across all species]
H2O; ATP; NAD+; NADH; Oxygen; ADP; Orthophosphate; Diphosphate; Succinate; H+; Fumarate; Triphosphate
